Lelliottia_amnigena_S22_bc22_testmultiplegenomes (TheMEMOLab/SalmonMicrobialGenomeAtlas_SMGA): Pyrimidine synthesis
Organism: Lelliottia amnigena
22 reactions and 11 genes.

- 2 ATP + L-glutamine + Water + Bicarbonate → 2 ADP + Carbamoyl phosphate + L-glutamate + 2 proton + hydrogenphosphate in the cytosol. Carbamoyl-Phosphate Synthase (Glutamine-Hydrolysing) (EC 6.3.5.5), encoded by (Lelliottia_amnigena_S22_bc22__testmultiplegenomes.RAST.CDS.1664 or Lelliottia_amnigena_S22_bc22__testmultiplegenomes.RAST.CDS.1665) and Lelliottia_amnigena_S22_bc22__testmultiplegenomes.RAST.CDS.1666.
- L-aspartate + Carbamoyl phosphate → N-Carbamoyl-L-aspartate + proton + hydrogenphosphate in the cytosol. aspartate carbamoyltransferase (EC 2.1.3.2), encoded by Lelliottia_amnigena_S22_bc22__testmultiplegenomes.RAST.CDS.1843 or Lelliottia_amnigena_S22_bc22__testmultiplegenomes.RAST.CDS.1844.
- (S)-dihydroorotate + Water ⇌ N-Carbamoyl-L-aspartate + proton in the cytosol. Dihydroorotase (EC 3.5.2.3), encoded by Lelliottia_amnigena_S22_bc22__testmultiplegenomes.RAST.CDS.673.
- ATP + L-glutamine + Water + UTP → ADP + CTP + L-glutamate + 2 proton + hydrogenphosphate in the cytosol. CTP Synthase (Glutamine) (EC 6.3.4.2), encoded by Lelliottia_amnigena_S22_bc22__testmultiplegenomes.RAST.CDS.3406.
- (S)-dihydroorotate + Ubiquinone-8 → Orotate + Ubiquinol-8 in the cytosol. dihydoorotic acid dehydrogenase (quinone8), encoded by Lelliottia_amnigena_S22_bc22__testmultiplegenomes.RAST.CDS.797.
- Orotate + 5-Phospho-alpha-D-ribose 1-diphosphate → Orotidine 5-phosphate + Diphosphate in the cytosol. Orotidine-5-phosphate pyrophosphate phosphoribosyltransferase, encoded by Lelliottia_amnigena_S22_bc22__testmultiplegenomes.RAST.CDS.2233.
- proton + Orotidine 5-phosphate → Carbon dioxide + UMP in the cytosol. Orotidine-5-Phosphate Decarboxylase (EC 4.1.1.23), encoded by Lelliottia_amnigena_S22_bc22__testmultiplegenomes.RAST.CDS.4656.
- (S)-dihydroorotate + Menaquinone 8 → Menaquinol 8 + Orotate in the cytosol. dihydroorotic acid (menaquinone-8), encoded by Lelliottia_amnigena_S22_bc22__testmultiplegenomes.RAST.CDS.797.
- ATP + Uridine → ADP + proton + UMP in the cytosol. Uridine Kinase (ATP:Uridine) (EC 2.7.1.213, 2.7.1.48), encoded by Lelliottia_amnigena_S22_bc22__testmultiplegenomes.RAST.CDS.4072.
- Cytidine + dCTP → CMP + dCDP + proton in the cytosol. cytidine kinase (dCTP:Cytidine), encoded by Lelliottia_amnigena_S22_bc22__testmultiplegenomes.RAST.CDS.4072.
- Cytidine + dUTP → CMP + dUDP + proton in the cytosol. cytidine kinase (dUTP:Cytidine), encoded by Lelliottia_amnigena_S22_bc22__testmultiplegenomes.RAST.CDS.4072.
- Cytidine + dATP → CMP + dADP + proton in the cytosol. cytidine kinase (dATP:Cytidine), encoded by Lelliottia_amnigena_S22_bc22__testmultiplegenomes.RAST.CDS.4072.
- Cytidine + dGTP → CMP + dGDP + proton in the cytosol. cytidine kinase (dGTP:Cytidine), encoded by Lelliottia_amnigena_S22_bc22__testmultiplegenomes.RAST.CDS.4072.
- Cytidine + dTTP → CMP + dTDP + proton in the cytosol. cytidine kinase (dTTP:Cytidine), encoded by Lelliottia_amnigena_S22_bc22__testmultiplegenomes.RAST.CDS.4072.
- GTP + Uridine → GDP + proton + UMP in the cytosol. uridine kinase (GTP:Uridine) (EC 2.7.1.48), encoded by Lelliottia_amnigena_S22_bc22__testmultiplegenomes.RAST.CDS.4072.
- ITP(3-) + Uridine → proton + IDP(3-) + UMP in the cytosol. uridine kinase (ITP:Uridine) (EC 2.7.1.48), encoded by Lelliottia_amnigena_S22_bc22__testmultiplegenomes.RAST.CDS.4072.
- Uridine + UTP → proton + UDP + UMP in the cytosol. uridine kinase (UTP:Uridine), encoded by Lelliottia_amnigena_S22_bc22__testmultiplegenomes.RAST.CDS.4072.
- dCTP + Uridine → dCDP + proton + UMP in the cytosol. uridine kinase (dCTP:Uridine), encoded by Lelliottia_amnigena_S22_bc22__testmultiplegenomes.RAST.CDS.4072.
- dUTP + Uridine → dUDP + proton + UMP in the cytosol. uridine kinase (dUTP:Uridine), encoded by Lelliottia_amnigena_S22_bc22__testmultiplegenomes.RAST.CDS.4072.
- dATP + Uridine → dADP + proton + UMP in the cytosol. uridine kinase (dATP:Uridine), encoded by Lelliottia_amnigena_S22_bc22__testmultiplegenomes.RAST.CDS.4072.
- dGTP + Uridine → dGDP + proton + UMP in the cytosol. uridine kinase (dGTP:Uridine), encoded by Lelliottia_amnigena_S22_bc22__testmultiplegenomes.RAST.CDS.4072.
- dTTP + Uridine → dTDP + proton + UMP in the cytosol. uridine kinase (dTTP:Uridine), encoded by Lelliottia_amnigena_S22_bc22__testmultiplegenomes.RAST.CDS.4072.